Organism: Micromonospora kangleipakensis. Proteins placed by automatic annotation (unreviewed entries).

Sub-pathway: CoA from (R)-pantothenate
Step 1 of 5: pantothenate kinase (EC 2.7.1.33). Genes: coaX (EV384_0416, A0A4Q8B513)
  (R)-pantothenate + ATP = (R)-4'-phosphopantothenate + ADP + H(+) [RHEA:16373]
Step 3 of 5: phosphopantothenoylcysteine decarboxylase (EC 4.1.1.36); phosphopantothenate--cysteine ligase (CTP) (EC 6.3.2.5). Genes: coaBC (EV384_3281, A0A4Q8BAJ2)
  N-[(R)-4-phosphopantothenoyl]-L-cysteine + H(+) = (R)-4'-phosphopantetheine + CO2 [RHEA:16793]
  (R)-4'-phosphopantothenate + L-cysteine + CTP = N-[(R)-4-phosphopantothenoyl]-L-cysteine + CMP + diphosphate + H(+) [RHEA:19397]
Step 4 of 5: pantetheine-phosphate adenylyltransferase (EC 2.7.7.3). Genes: coaD (EV384_2362, A0A4Q8B8Y2), coaD (EV384_5390, A0A4Q8BGY2)
  (R)-4'-phosphopantetheine + ATP + H(+) = 3'-dephospho-CoA + diphosphate [RHEA:19801]
Step 5 of 5: dephospho-CoA kinase (EC 2.7.1.24). Genes: coaE (EV384_5819, A0A4Q8BGH1)
  3'-dephospho-CoA + ATP = ADP + CoA + H(+) [RHEA:18245]

Pathway: coenzyme A biosynthesis (cofactor biosynthesis) in Micromonospora kangleipakensis.
